# Diterpenoid biosynthesis - Oryza glaberrima (African rice)
KEGG pathway ogl00904
Organism: Oryza glaberrima (African rice) (Eukaryotes > Plants > Monocots > Grass family)
Genes are placed on KEGG's reference pathway by orthology. The organism may not use every step.
Class: Metabolism > Metabolism of terpenoids and polyketides

## Gibberellin A12 biosynthesis, plants, GAPP => GA12 (module M00927, complete in this genome)
1. Geranylgeranyl diphosphate <=> ent-Copalyl diphosphate (R02068, EC 5.5.1.13). Catalysed by ent-copalyl diphosphate synthase: 127761380, 127763326.
2. ent-Copalyl diphosphate => ent-Kaurene. ent-Copalyl diphosphate <=> ent-Kaurene + Diphosphate (R05092, EC 4.2.3.19). Catalysed by ent-kaurene synthase: 127770560.
3. ent-Kaurene => Kaur-16-en-18-ol. ent-Kaurene + [Reduced NADPH---hemoprotein reductase] + Oxygen <=> Kaur-16-en-18-ol + [Oxidized NADPH---hemoprotein reductase] + H2O (R06291, EC 1.14.14.86). Catalysed by ent-kaurene oxidase: 127776064, 127776067.
4. Kaur-16-en-18-ol => Kaur-16-en-18-al. Kaur-16-en-18-ol + [Reduced NADPH---hemoprotein reductase] + Oxygen <=> Kaur-16-en-18-al + [Oxidized NADPH---hemoprotein reductase] + 2 H2O (R06292, EC 1.14.14.86). Catalysed by ent-kaurene oxidase: 127776064, 127776067.
5. Kaur-16-en-18-al => Kaur-16-en-18-oic acid. Kaur-16-en-18-al + [Reduced NADPH---hemoprotein reductase] + Oxygen <=> Kaur-16-en-18-oic acid + [Oxidized NADPH---hemoprotein reductase] + H2O (R06293, EC 1.14.14.86). Catalysed by ent-kaurene oxidase: 127776064, 127776067.
6. Kaur-16-en-18-oic acid => ent-7alpha-Hydroxykaur-16-en-19-oic acid. Kaur-16-en-18-oic acid + [Reduced NADPH---hemoprotein reductase] + Oxygen <=> ent-7alpha-Hydroxykaur-16-en-19-oic acid + [Oxidized NADPH---hemoprotein reductase] + H2O (R06294, EC 1.14.14.107). Catalysed by ent-kaurenoic acid monooxygenase: 127776322.
7. ent-7alpha-Hydroxykaur-16-en-19-oic acid => Gibberellin A12 aldehyde. ent-7alpha-Hydroxykaur-16-en-19-oic acid + [Reduced NADPH---hemoprotein reductase] + Oxygen <=> Gibberellin A12 aldehyde + [Oxidized NADPH---hemoprotein reductase] + 2 H2O (R06295, EC 1.14.14.107). Catalysed by ent-kaurenoic acid monooxygenase: 127776322.
8. Gibberellin A12 aldehyde => Gibberellin A12. Gibberellin A12 aldehyde + [Reduced NADPH---hemoprotein reductase] + Oxygen <=> Gibberellin A12 + [Oxidized NADPH---hemoprotein reductase] + H2O (R06297, EC 1.14.14.107). Catalysed by ent-kaurenoic acid monooxygenase: 127776322.

## Gibberellin A4/A1 biosynthesis, plants, GA12/GA53 => GA4/GA1 (module M00928, complete in this genome)
1. Gibberellin A12 => Gibberellin A15 open lactone. Gibberellin A12 + 2-Oxoglutarate + Oxygen <=> Gibberellin A15 open lactone + Succinate + CO2 (R06322, EC 1.14.11.12). Catalysed by gibberellin-44 dioxygenase: 127763842, 127768887, 127772630, 127780040.
2. Gibberellin A15 open lactone => Gibberellin A24. Gibberellin A15 open lactone + 2-Oxoglutarate + Oxygen <=> Gibberellin A24 + Succinate + CO2 + H2O (R06323, EC 1.14.11.12). Catalysed by gibberellin-44 dioxygenase: 127763842, 127768887, 127772630, 127780040.
3. Gibberellin A24 => Gibberellin A9. Gibberellin A24 <=> Gibberellin A9 + CO2 (R06326, EC 1.14.11.12). Catalysed by gibberellin-44 dioxygenase: 127763842, 127768887, 127772630, 127780040.
4. Gibberellin A9 => Gibberellin A4. Gibberellin A9 + 2-Oxoglutarate + Oxygen <=> Gibberellin A4 + Succinate + CO2 (R06336, EC 1.14.11.15). Catalysed by gibberellin 3beta-dioxygenase: 127766937, 127774462.
5. New starting compound: Gibberellin A53 => Gibberellin A44 diacid. Gibberellin A53 + 2-Oxoglutarate + Oxygen <=> Gibberellin A44 diacid + Succinate + CO2 (R05097, EC 1.14.11.12). Catalysed by gibberellin-44 dioxygenase: 127763842, 127768887, 127772630, 127780040.
6. Gibberellin A44 diacid => Gibberellin A19. Gibberellin A44 diacid + 2-Oxoglutarate + Oxygen <=> Gibberellin A19 + Succinate + CO2 + H2O (R03806, EC 1.14.11.12). Catalysed by gibberellin-44 dioxygenase: 127763842, 127768887, 127772630, 127780040.
7. Gibberellin A19 => Gibberellin A20. Gibberellin A19 + 2 2-Oxoglutarate + 2 Oxygen <=> Gibberellin A20 + 3 CO2 + 2 Succinate + H2O (R03807, EC 1.14.11.12). Catalysed by gibberellin-44 dioxygenase: 127763842, 127768887, 127772630, 127780040.
8. Gibberellin A20 => Gibberellin A1. Gibberellin A20 + 2-Oxoglutarate + Oxygen <=> Gibberellin A1 + Succinate + CO2 (R03009, EC 1.14.11.15). Catalysed by gibberellin 3beta-dioxygenase: 127766937, 127774462.

## Further reactions
- Geranylgeranyl diphosphate <=> 9alpha-Copalyl diphosphate (R06312, EC 5.5.1.14). Catalysed by syn-copalyl-diphosphate synthase: 127769802, 127784160.
- 9alpha-Copalyl diphosphate => Stemod-13(17)-ene. 9alpha-Copalyl diphosphate <=> Stemod-13(17)-ene + Diphosphate (R09116, EC 4.2.3.34). Catalysed by stemod-13(17)-ene synthase: 127755082.
- Stemod-13(17)-ene => syn-Stemoden-19-oate. Stemod-13(17)-ene + 3 Oxygen + 3 [Reduced NADPH---hemoprotein reductase] <=> syn-Stemoden-19-oate + 3 [Oxidized NADPH---hemoprotein reductase] + 4 H2O (R09921, EC 1.14.14.111). Catalysed by 9beta-pimara-7,15-diene oxidase: 127769969, 127770008.
- 9alpha-Copalyl diphosphate => 9beta-Pimara-7,15-diene. 9alpha-Copalyl diphosphate <=> 9beta-Pimara-7,15-diene + Diphosphate (R09117, EC 4.2.3.35). Catalysed by syn-pimara-7,15-diene synthase: 127771244.
- 9beta-Pimara-7,15-diene => 9beta-Pimara-7,15-dien-19-oate. 9beta-Pimara-7,15-diene + 3 Oxygen + 3 [Reduced NADPH---hemoprotein reductase] <=> 9beta-Pimara-7,15-dien-19-oate + 3 [Oxidized NADPH---hemoprotein reductase] + 4 H2O (R09865, EC 1.14.14.111). Catalysed by 9beta-pimara-7,15-diene oxidase: 127769969, 127770008.
- 3beta-Hydroxy-9beta-pimara-7,15-diene-19,6beta-olide => Momilactone A. 3beta-Hydroxy-9beta-pimara-7,15-diene-19,6beta-olide + NAD+ <=> Momilactone A + NADH + H+ (R08916, EC 1.1.1.295). Catalysed by momilactone-A synthase: 127769885.
- 3beta-Hydroxy-9beta-pimara-7,15-diene-19,6beta-olide => Momilactone A. 3beta-Hydroxy-9beta-pimara-7,15-diene-19,6beta-olide + NADP+ <=> Momilactone A + NADPH + H+ (R08917, EC 1.1.1.295). Catalysed by momilactone-A synthase: 127769885.
- 9beta-Pimara-7,15-diene => 9beta-Pimara-7,15-diene-3beta-ol. 9beta-Pimara-7,15-diene + [Reduced NADPH---hemoprotein reductase] + Oxygen <=> 9beta-Pimara-7,15-diene-3beta-ol + [Oxidized NADPH---hemoprotein reductase] + H2O (R11980, EC 1.14.14.68). Catalysed by ent-sandaracopimaradiene 3-hydroxylase / syn-pimaradiene 3-monooxygenase: 127776065, 127776066.
- 9alpha-Copalyl diphosphate => (12E)-9alpha-Labda-8(17),12,14-triene. 9alpha-Copalyl diphosphate <=> (12E)-9alpha-Labda-8(17),12,14-triene + Diphosphate (R09899, EC 4.2.3.99). Catalysed by ent-sandaracopimaradiene/labdatriene synthase: 127756329, 127757831.
- ent-Copalyl diphosphate => ent-Cassa-12,15-diene. ent-Copalyl diphosphate <=> ent-Cassa-12,15-diene + Diphosphate (R09119, EC 4.2.3.28). Catalysed by ent-cassa-12,15-diene synthase: 127763395.
- ent-Cassa-12,15-diene => ent-11beta-Hydroxycassa-12,15-diene. ent-Cassa-12,15-diene + Oxygen + [Reduced NADPH---hemoprotein reductase] <=> ent-11beta-Hydroxycassa-12,15-diene + [Oxidized NADPH---hemoprotein reductase] + H2O (R09866, EC 1.14.14.112). Catalysed by ent-cassa-12,15-diene 11-hydroxylase / oryzalexin D synthase: 127763670, synthase, 127764059.
- ent-Cassa-12,15-diene => ent-3beta-Hydroxycassa-12,15-dien-2-one. ent-Cassa-12,15-diene + 3 [Reduced NADPH---hemoprotein reductase] + 3 Oxygen <=> ent-3beta-Hydroxycassa-12,15-dien-2-one + 3 [Oxidized NADPH---hemoprotein reductase] + 4 H2O (R11981, EC 1.14.14.69). Catalysed by ent-cassadiene hydroxylase: 127763627.
- ent-Copalyl diphosphate => (+)-Sandaracopimaradiene. ent-Copalyl diphosphate <=> (+)-Sandaracopimaradiene + Diphosphate (R09120, EC 4.2.3.29). Catalysed by ent-sandaracopimaradiene/labdatriene synthase: 127756329, 127757831.
- (+)-Sandaracopimaradiene => ent-Sandaracopimaradien-3beta-ol. (+)-Sandaracopimaradiene + [Reduced NADPH---hemoprotein reductase] + Oxygen <=> ent-Sandaracopimaradien-3beta-ol + [Oxidized NADPH---hemoprotein reductase] + H2O (R11656, EC 1.14.14.70). Catalysed by ent-sandaracopimaradiene 3-hydroxylase / syn-pimaradiene 3-monooxygenase: 127776065, 127776066.
- ent-Sandaracopimaradien-3beta-ol => Oryzalexin E. ent-Sandaracopimaradien-3beta-ol + [Reduced NADPH---hemoprotein reductase] + Oxygen <=> Oryzalexin E + [Oxidized NADPH---hemoprotein reductase] + H2O (R11657, EC 1.14.14.122). Catalysed by oryzalexin E synthase: 127761381.
- ent-Sandaracopimaradien-3beta-ol => Oryzalexin D. ent-Sandaracopimaradien-3beta-ol + [Reduced NADPH---hemoprotein reductase] + Oxygen <=> Oryzalexin D + [Oxidized NADPH---hemoprotein reductase] + H2O (R11658, EC 1.14.14.123). Catalysed by ent-cassa-12,15-diene 11-hydroxylase / oryzalexin D synthase: 127763670, synthase, 127764059.
- ent-Copalyl diphosphate => ent-Pimara-8(14),15-diene. ent-Copalyl diphosphate <=> ent-Pimara-8(14),15-diene + Diphosphate (R09121, EC 4.2.3.30). Catalysed by ent-pimara-8(14),15-diene synthase: 127761379.
- ent-Copalyl diphosphate => ent-Isokaurene. ent-Copalyl diphosphate <=> ent-Isokaurene + Diphosphate (R09903, EC 4.2.3.103). Catalysed by ent-isokaurene synthase: 127761378.
- ent-Isokaurene => ent-2alpha-Hydroxyisokaurene. ent-Isokaurene + Oxygen + [Reduced NADPH---hemoprotein reductase] <=> ent-2alpha-Hydroxyisokaurene + H2O + [Oxidized NADPH---hemoprotein reductase] (R09861, EC 1.14.14.76). Catalysed by ent-isokaurene hydroxylase: 127761677.
- ent-2alpha-Hydroxyisokaurene => ent-2alpha,3alpha-Dihydroxyisokaurene. ent-2alpha-Hydroxyisokaurene + Oxygen + [Reduced NADPH---hemoprotein reductase] <=> ent-2alpha,3alpha-Dihydroxyisokaurene + H2O + [Oxidized NADPH---hemoprotein reductase] (R11978, EC 1.14.14.76). Catalysed by ent-isokaurene hydroxylase: 127761677.
- ent-7alpha-Hydroxykaur-16-en-19-oic acid => 6beta,7beta-Dihydroxykaurenoic acid. ent-7alpha-Hydroxykaur-16-en-19-oic acid + [Reduced NADPH---hemoprotein reductase] + Oxygen <=> 6beta,7beta-Dihydroxykaurenoic acid + [Oxidized NADPH---hemoprotein reductase] + H2O (R06296, EC 1.14.14.107). Catalysed by ent-kaurenoic acid monooxygenase: 127776322.
- Gibberellin A4 => Gibberellin A34. Gibberellin A4 + 2-Oxoglutarate + Oxygen <=> Gibberellin A34 + Succinate + CO2 (R06338, EC 1.14.11.13). Catalysed by gibberellin 2beta-dioxygenase: 127760016, 127760214, 127761531, 127769692, 127772252, 127772772, 127772872, 127773105, 127773619, 127777023, 127778858.
- Gibberellin A34 <=> Gibberellin A34-catabolite (R06342, EC 1.14.11.13). Catalysed by gibberellin 2beta-dioxygenase: 127760016, 127760214, 127761531, 127769692, 127772252, 127772772, 127772872, 127773105, 127773619, 127777023, 127778858.
- Gibberellin A1 => Gibberellin A8. Gibberellin A1 + 2-Oxoglutarate + Oxygen <=> Gibberellin A8 + Succinate + CO2 (R03008, EC 1.14.11.13). Catalysed by gibberellin 2beta-dioxygenase: 127760016, 127760214, 127761531, 127769692, 127772252, 127772772, 127772872, 127773105, 127773619, 127777023, 127778858.
- Gibberellin A8 <=> Gibberellin A8-catabolite (R06345, EC 1.14.11.13). Catalysed by gibberellin 2beta-dioxygenase: 127760016, 127760214, 127761531, 127769692, 127772252, 127772772, 127772872, 127773105, 127773619, 127777023, 127778858.
- Gibberellin A12 <=> Gibberellin A53 (R06329). Catalysed by gibberellin 13-oxidase: 127766774, 127780608.
- Gibberellin A20 => Gibberellin A29. Gibberellin A20 + 2-Oxoglutarate + Oxygen <=> Gibberellin A29 + Succinate + CO2 (R03809, EC 1.14.11.13). Catalysed by gibberellin 2beta-dioxygenase: 127760016, 127760214, 127761531, 127769692, 127772252, 127772772, 127772872, 127773105, 127773619, 127777023, 127778858.
- Gibberellin A29 <=> Gibberellin A29-catabolite (R06344, EC 1.14.11.13). Catalysed by gibberellin 2beta-dioxygenase: 127760016, 127760214, 127761531, 127769692, 127772252, 127772772, 127772872, 127773105, 127773619, 127777023, 127778858.
- Gibberellin A9 => Gibberellin A51. Gibberellin A9 + 2-Oxoglutarate + Oxygen <=> Gibberellin A51 + Succinate + CO2 (R06337, EC 1.14.11.13). Catalysed by gibberellin 2beta-dioxygenase: 127760016, 127760214, 127761531, 127769692, 127772252, 127772772, 127772872, 127773105, 127773619, 127777023, 127778858.
- Gibberellin A51 <=> Gibberellin A51-catabolite (R06343, EC 1.14.11.13). Catalysed by gibberellin 2beta-dioxygenase: 127760016, 127760214, 127761531, 127769692, 127772252, 127772772, 127772872, 127773105, 127773619, 127777023, 127778858.

## Modules complete in this genome
- Gibberellin A12 biosynthesis, plants, GAPP => GA12 (M00927)
- Gibberellin A4/A1 biosynthesis, plants, GA12/GA53 => GA4/GA1 (M00928)
